Fatty acid activation (cytosolic) in Monodelphis domestica
Subsystem of 13616 (GEMsforTrophicLevels), a genome-scale metabolic model of Monodelphis domestica. It holds 67 reactions and 15 genes.

- AMP + butyryl-CoA + PPi <-> ATP + butyrate + CoA in the cytosol. Carboxylic Acid:Coa Ligase (AMP-Forming) (EC 6.2.1.2), encoded by ENSMODG00000006801 or ENSMODG00000006833 or ENSMODG00000006854 or ACSM3 or ENSMODG00000043778.
- AMP + pentanoyl-CoA + PPi <-> ATP + CoA + valeric acid in the cytosol. Butyrate Coenzyme A Ligase (EC 6.2.1.2), encoded by ENSMODG00000006801 or ENSMODG00000006833 or ENSMODG00000006854 or ACSM3 or ENSMODG00000043778.
- AMP + hexanoyl-CoA + PPi <-> ATP + CoA + hexanoic acid in the cytosol. Butyrate Coenzyme A Ligase (EC 6.2.1.2), encoded by ENSMODG00000006801 or ENSMODG00000006833 or ENSMODG00000006854 or ACSM3 or ENSMODG00000043778.
- AMP + heptanoyl-CoA + PPi <-> ATP + CoA + heptylic acid in the cytosol. Butyrate Coenzyme A Ligase (EC 6.2.1.2), encoded by ENSMODG00000006801 or ENSMODG00000006833 or ENSMODG00000006854 or ACSM3 or ENSMODG00000043778.
- AMP + octanoyl-CoA + PPi <-> ATP + CoA + octanoic acid in the cytosol. HMR_0174 (EC 6.2.1.2), encoded by ENSMODG00000006801 or ENSMODG00000006833 or ENSMODG00000006854 or ACSM3 or ENSMODG00000043778.
- AMP + nonanoyl-CoA + PPi <-> ATP + CoA + nonanoic acid in the cytosol. Butyrate Coenzyme A Ligase (EC 6.2.1.2), encoded by ENSMODG00000006801 or ENSMODG00000006833 or ENSMODG00000006854 or ACSM3 or ENSMODG00000043778.
- AMP + decanoyl-CoA + PPi <-> ATP + CoA + decanoic acid in the cytosol. Butyrate Coenzyme A Ligase (EC 6.2.1.2), encoded by ENSMODG00000006801 or ENSMODG00000006833 or ENSMODG00000006854 or ACSM3 or ENSMODG00000043778.
- AMP + PPi + undecanoyl-CoA <-> ATP + CoA + undecylic acid in the cytosol. Butyrate Coenzyme A Ligase (EC 6.2.1.2), encoded by ENSMODG00000006801 or ENSMODG00000006833 or ENSMODG00000006854 or ACSM3 or ENSMODG00000043778.
- AMP + lauroyl-CoA + PPi <-> ATP + CoA + lauric acid in the cytosol. Long-Chain-Fatty-Acid Coenzyme A Ligase (EC 6.2.1.3), encoded by LOC100025546 or SLC27A2 or ACSL1 or ACSL5 or ACSL4 or ACSBG1 or ACSL3 or MEIKIN or ENSMODG00000049985.
- AMP + PPi + tridecanoyl-CoA <-> ATP + CoA + tridecylic acid in the cytosol. Long-Chain-Fatty-Acid Coenzyme A Ligase (EC 6.2.1.3), encoded by LOC100025546 or SLC27A2 or ACSL1 or ACSL5 or ACSL4 or ACSBG1 or ACSL3 or MEIKIN or ENSMODG00000049985.
- AMP + myristoyl-CoA + PPi <-> ATP + CoA + myristic acid in the cytosol. HMR_0196 (EC 6.2.1.3), encoded by LOC100025546 or SLC27A2 or ACSL1 or ACSL5 or ACSL4 or ACSBG1 or ACSL3 or MEIKIN or ENSMODG00000049985.
- (9E)-tetradecenoic acid + ATP + CoA <-> (9E)-tetradecenoyl-CoA + AMP + PPi in the cytosol. Long-Chain-Fatty-Acid Coenzyme A Ligase (EC 6.2.1.3), encoded by LOC100025546 or SLC27A2 or ACSL1 or ACSL5 or ACSL4 or ACSBG1 or ACSL3 or MEIKIN or ENSMODG00000049985.
- (7Z)-tetradecenoic acid + ATP + CoA <-> (7Z)-tetradecenoyl-CoA + AMP + PPi in the cytosol. Long-Chain-Fatty-Acid Coenzyme A Ligase (EC 6.2.1.3), encoded by LOC100025546 or SLC27A2 or ACSL1 or ACSL5 or ACSL4 or ACSBG1 or ACSL3 or MEIKIN or ENSMODG00000049985.
- 5-tetradecenoyl-CoA + AMP + PPi <-> ATP + CoA + physeteric acid in the cytosol. Long-Chain-Fatty-Acid Coenzyme A Ligase (EC 6.2.1.3), encoded by LOC100025546 or SLC27A2 or ACSL1 or ACSL5 or ACSL4 or ACSBG1 or ACSL3 or MEIKIN or ENSMODG00000049985.
- AMP + pentadecanoyl-CoA + PPi <-> ATP + CoA + pentadecylic acid in the cytosol. HMR_0213 (EC 6.2.1.3), encoded by LOC100025546 or SLC27A2 or ACSL1 or ACSL5 or ACSL4 or ACSBG1 or ACSL3 or MEIKIN or ENSMODG00000049985.
- AMP + palmitoyl-CoA + PPi <-> ATP + CoA + palmitate in the cytosol. HMR_0217 (EC 6.2.1.3), encoded by LOC100025546 or SLC27A2 or ACSL1 or ACSL5 or ACSL4 or ACSBG1 or ACSL3 or MEIKIN or ENSMODG00000049985. PMID 8584017, 10548543, 17379924, 17681178.
- AMP + palmitoleoyl-CoA + PPi <-> ATP + CoA + palmitolate in the cytosol. HMR_0226 (EC 6.2.1.3), encoded by LOC100025546 or SLC27A2 or ACSL1 or ACSL5 or ACSL4 or ACSBG1 or ACSL3 or MEIKIN or ENSMODG00000049985. PMID 8584017, 9784915, 10479480.
- 7-hexadecenoyl-CoA + AMP + PPi <-> 7-palmitoleic acid + ATP + CoA in the cytosol. Long-Chain-Fatty-Acid Coenzyme A Ligase (EC 6.2.1.3), encoded by LOC100025546 or SLC27A2 or ACSL1 or ACSL5 or ACSL4 or ACSBG1 or ACSL3 or MEIKIN or ENSMODG00000049985.
- AMP + heptadecanoyl-CoA + PPi <-> ATP + CoA + margaric acid in the cytosol. HMR_0237 (EC 6.2.1.3), encoded by LOC100025546 or SLC27A2 or ACSL1 or ACSL5 or ACSL4 or ACSBG1 or ACSL3 or MEIKIN or ENSMODG00000049985.
- (10Z)-heptadecenoic acid + ATP + CoA <-> (10Z)-heptadecenoyl-CoA + AMP + PPi in the cytosol. Long-Chain-Fatty-Acid Coenzyme A Ligase (EC 6.2.1.3), encoded by LOC100025546 or SLC27A2 or ACSL1 or ACSL5 or ACSL4 or ACSBG1 or ACSL3 or MEIKIN or ENSMODG00000049985.
- 9-heptadecenoyl-CoA + AMP + PPi <-> 9-heptadecylenic acid + ATP + CoA in the cytosol. Long-Chain-Fatty-Acid Coenzyme A Ligase (EC 6.2.1.3), encoded by LOC100025546 or SLC27A2 or ACSL1 or ACSL5 or ACSL4 or ACSBG1 or ACSL3 or MEIKIN or ENSMODG00000049985.
- AMP + PPi + stearoyl-CoA <-> ATP + CoA + stearate in the cytosol. HMR_0249 (EC 6.2.1.3), encoded by LOC100025546 or SLC27A2 or ACSL1 or LOC100024487 or ACSL5 or ACSL4 or ACSBG1 or ACSL3 or MEIKIN or ENSMODG00000049985. PMID 8584017.
- (13Z)-octadecenoic acid + ATP + CoA <-> (13Z)-octadecenoyl-CoA + AMP + PPi in the cytosol. Long-Chain-Fatty-Acid Coenzyme A Ligase (EC 6.2.1.3), encoded by LOC100025546 or SLC27A2 or ACSL1 or ACSL5 or ACSL4 or ACSBG1 or ACSL3 or MEIKIN or ENSMODG00000049985.
- (13Z)-octadecenoyl-CoA + AMP + PPi <-> (7Z)-octadecenoic acid + ATP + CoA in the cytosol. Long-Chain-Fatty-Acid Coenzyme A Ligase (EC 6.2.1.3), encoded by LOC100025546 or SLC27A2 or ACSL1 or ACSL5 or ACSL4 or ACSBG1 or ACSL3 or MEIKIN or ENSMODG00000049985.
- AMP + cis-vaccenoyl-CoA + PPi <-> ATP + cis-vaccenic acid + CoA in the cytosol. HMR_0259 (EC 6.2.1.3), encoded by LOC100025546 or SLC27A2 or ACSL1 or ACSL5 or ACSL4 or ACSBG1 or ACSL3 or MEIKIN or ENSMODG00000049985.
- ATP + CoA + oleate -> AMP + oleoyl-CoA + PPi in the cytosol. HMR_0263 (EC 6.2.1.3), encoded by LOC100025546 or SLC27A2 or ACSL1 or ACSL5 or ACSL4 or ACSBG1 or ACSL3 or MEIKIN or ENSMODG00000049985. PMID 8584017.
- (9E)-octadecenoyl-CoA + AMP + PPi <-> ATP + CoA + elaidate in the cytosol. Long-Chain-Fatty-Acid Coenzyme A Ligase (EC 6.2.1.3), encoded by LOC100025546 or SLC27A2 or ACSL1 or ACSL5 or ACSL4 or ACSBG1 or ACSL3 or MEIKIN or ENSMODG00000049985.
- (6Z,9Z)-octadecadienoic acid + ATP + CoA <-> (6Z,9Z)-octadecadienoyl-CoA + AMP + PPi in the cytosol. HMR_0275 (EC 6.2.1.3), encoded by LOC100025546 or SLC27A2 or ACSL1 or ACSL5 or ACSL4 or ACSBG1 or ACSL3 or MEIKIN or ENSMODG00000049985.
- AMP + nonadecanoyl-CoA + PPi <-> ATP + CoA + nonadecylic acid in the cytosol. Long-Chain-Fatty-Acid Coenzyme A Ligase (EC 6.2.1.3), encoded by LOC100025546 or SLC27A2 or ACSL1 or ACSL5 or ACSL4 or ACSBG1 or ACSL3 or MEIKIN or ENSMODG00000049985.
- AMP + eicosanoyl-CoA + PPi <-> ATP + CoA + eicosanoate in the cytosol. HMR_0283 (EC 6.2.1.3), encoded by LOC100025546 or SLC27A2 or ACSL1 or ACSL5 or ACSL4 or ACSBG1 or ACSL3 or MEIKIN or ENSMODG00000049985.
- (13Z)-eicosenoic acid + ATP + CoA <-> (13Z)-eicosenoyl-CoA + AMP + PPi in the cytosol. Long-Chain-Fatty-Acid Coenzyme A Ligase (EC 6.2.1.3), encoded by LOC100025546 or SLC27A2 or ACSL1 or ACSL5 or ACSL4 or ACSBG1 or ACSL3 or MEIKIN or ENSMODG00000049985.
- (11Z)-eicosenoyl-CoA + AMP + PPi <-> ATP + cis-gondoic acid + CoA in the cytosol. Long-Chain-Fatty-Acid Coenzyme A Ligase (EC 6.2.1.3), encoded by LOC100025546 or SLC27A2 or ACSL1 or ACSL5 or ACSL4 or ACSBG1 or ACSL3 or MEIKIN or ENSMODG00000049985.
- 9-eicosenoic acid + ATP + CoA <-> 9-eicosenoyl-CoA + AMP + PPi in the cytosol. Long-Chain-Fatty-Acid Coenzyme A Ligase (EC 6.2.1.3), encoded by LOC100025546 or SLC27A2 or ACSL1 or ACSL5 or ACSL4 or ACSBG1 or ACSL3 or MEIKIN or ENSMODG00000049985.
- (8Z,11Z)-eicosadienoyl-CoA + AMP + PPi <-> 8,11-eicosadienoic acid + ATP + CoA in the cytosol. Long-Chain-Fatty-Acid Coenzyme A Ligase (EC 6.2.1.3), encoded by LOC100025546 or SLC27A2 or ACSL1 or ACSL5 or ACSL4 or ACSBG1 or ACSL3 or MEIKIN or ENSMODG00000049985.
- (5Z,8Z,11Z)-eicosatrienoyl-CoA + AMP + PPi <-> ATP + CoA + mead acid in the cytosol. Long-Chain-Fatty-Acid Coenzyme A Ligase (EC 6.2.1.3), encoded by LOC100025546 or SLC27A2 or ACSL1 or ACSL5 or ACSL4 or ACSBG1 or ACSL3 or MEIKIN or ENSMODG00000049985.
- AMP + heneicosanoyl-CoA + PPi <-> ATP + CoA + henicosanoic acid in the cytosol. Long-Chain-Fatty-Acid Coenzyme A Ligase (EC 6.2.1.3), encoded by LOC100025546 or SLC27A2 or ACSL1 or ACSL5 or ACSL4 or ACSBG1 or ACSL3 or MEIKIN or ENSMODG00000049985.
- AMP + docosanoyl-CoA + PPi <-> ATP + behenic acid + CoA in the cytosol. HMR_0313 (EC 6.2.1.3), encoded by LOC100025546 or SLC27A2 or ACSL1 or ACSL5 or ACSL4 or ACSBG1 or ACSL3 or MEIKIN or ENSMODG00000049985.
- (13Z)-docosenoyl-CoA + AMP + PPi <-> ATP + cis-erucic acid + CoA in the cytosol. Long-Chain-Fatty-Acid Coenzyme A Ligase (EC 6.2.1.3), encoded by LOC100025546 or SLC27A2 or ACSL1 or ACSL5 or ACSL4 or ACSBG1 or ACSL3 or MEIKIN or ENSMODG00000049985.
- (11Z)-docosenoyl-CoA + AMP + PPi <-> ATP + cis-cetoleic acid + CoA in the cytosol. Long-Chain-Fatty-Acid Coenzyme A Ligase (EC 6.2.1.3), encoded by LOC100025546 or SLC27A2 or ACSL1 or ACSL5 or ACSL4 or ACSBG1 or ACSL3 or MEIKIN or ENSMODG00000049985.
- AMP + PPi + tricosanoyl-CoA <-> ATP + CoA + tricosanoic acid in the cytosol. Long-Chain-Fatty-Acid Coenzyme A Ligase (EC 6.2.1.3), encoded by LOC100025546 or SLC27A2 or ACSL1 or ACSL5 or ACSL4 or ACSBG1 or ACSL3 or MEIKIN or ENSMODG00000049985.
- AMP + PPi + tetracosanoyl-CoA <-> ATP + CoA + lignocerate in the cytosol. HMR_0331 (EC 6.2.1.3), encoded by LOC100025546 or SLC27A2 or ACSL1 or ACSL5 or ACSL4 or ACSBG1 or ACSL3 or MEIKIN or ENSMODG00000049985.
- (15Z)-tetracosenoyl-CoA + AMP + PPi <-> ATP + CoA + nervonic acid in the cytosol. HMR_0337 (EC 6.2.1.3), encoded by LOC100025546 or SLC27A2 or ACSL1 or ACSL5 or ACSL4 or ACSBG1 or ACSL3 or MEIKIN or ENSMODG00000049985.
- AMP + hexacosanoyl-CoA + PPi <-> ATP + cerotic acid + CoA in the cytosol. HMR_0341 (EC 6.2.1.3), encoded by LOC100025546 or SLC27A2 or ACSL1 or ACSL5 or ACSL4 or ACSBG1 or ACSL3 or MEIKIN or ENSMODG00000049985.
- AMP + hexacosenoyl-CoA + PPi <-> ATP + CoA + ximenic acid in the cytosol. Long-Chain-Fatty-Acid Coenzyme A Ligase (EC 6.2.1.3), encoded by LOC100025546 or SLC27A2 or ACSL1 or ACSL5 or ACSL4 or ACSBG1 or ACSL3 or MEIKIN or ENSMODG00000049985.
- AMP + linolenoyl-CoA + PPi <-> ATP + CoA + linolenate in the cytosol. HMR_0349 (EC 6.2.1.3), encoded by LOC100025546 or SLC27A2 or ACSL1 or ACSL5 or ACSL4 or ACSBG1 or ACSL3 or MEIKIN or ENSMODG00000049985.
- (6Z,9Z,12Z,15Z)-octadecatetraenoyl-CoA + AMP + PPi <-> ATP + CoA + stearidonic acid in the cytosol. HMR_0353 (EC 6.2.1.3), encoded by LOC100025546 or SLC27A2 or ACSL1 or ACSL5 or ACSL4 or ACSBG1 or ACSL3 or MEIKIN or ENSMODG00000049985.
- (8Z,11Z,14Z,17Z)-eicosatetraenoyl-CoA + AMP + PPi <-> ATP + CoA + omega-3-arachidonic acid in the cytosol. HMR_0357 (EC 6.2.1.3), encoded by LOC100025546 or SLC27A2 or ACSL1 or ACSL5 or ACSL4 or ACSBG1 or ACSL3 or MEIKIN or ENSMODG00000049985.
- (5Z,8Z,11Z,14Z,17Z)-eicosapentaenoyl-CoA + AMP + PPi <-> ATP + CoA + EPA in the cytosol. HMR_0361 (EC 6.2.1.3), encoded by LOC100025546 or SLC27A2 or ACSL1 or ACSL5 or ACSL4 or ACSBG1 or ACSL3 or MEIKIN or ENSMODG00000049985. PMID 10479480, 9784915.
- (7Z,10Z,13Z,16Z,19Z)-docosapentaenoyl-CoA + AMP + PPi <-> ATP + CoA + DPA in the cytosol. HMR_0365 (EC 6.2.1.3), encoded by LOC100025546 or SLC27A2 or ACSL1 or ACSL5 or ACSL4 or ACSBG1 or ACSL3 or MEIKIN or ENSMODG00000049985.
- (9Z,12Z,15Z,18Z,21Z)-TPA + ATP + CoA <-> (9Z,12Z,15Z,18Z,21Z)-tetracosapentaenoyl-CoA + AMP + PPi in the cytosol. HMR_0369 (EC 6.2.1.3), encoded by LOC100025546 or SLC27A2 or ACSL1 or ACSL5 or ACSL4 or ACSBG1 or ACSL3 or MEIKIN or ENSMODG00000049985.
- (6Z,9Z,12Z,15Z,18Z,21Z)-THA + ATP + CoA <-> (6Z,9Z,12Z,15Z,18Z,21Z)-tetracosahexaenoyl-CoA + AMP + PPi in the cytosol. HMR_0373 (EC 6.2.1.3), encoded by LOC100025546 or SLC27A2 or ACSL1 or ACSL5 or ACSL4 or ACSBG1 or ACSL3 or MEIKIN or ENSMODG00000049985. PMID 9784915.
- (4Z,7Z,10Z,13Z,16Z,19Z)-docosahexaenoyl-CoA + AMP + PPi <-> ATP + CoA + DHA in the cytosol. HMR_0377 (EC 6.2.1.3), encoded by LOC100025546 or SLC27A2 or ACSL1 or ACSL5 or ACSL4 or ACSBG1 or ACSL3 or MEIKIN or ENSMODG00000049985.
- (11Z,14Z,17Z)-eicosatrienoic acid + ATP + CoA <-> (11Z,14Z,17Z)-eicosatrienoyl-CoA + AMP + PPi in the cytosol. Long-Chain-Fatty-Acid Coenzyme A Ligase (EC 6.2.1.3), encoded by LOC100025546 or SLC27A2 or ACSL1 or ACSL5 or ACSL4 or ACSBG1 or ACSL3 or MEIKIN or ENSMODG00000049985.
- 13,16,19-docosatrienoic acid + ATP + CoA <-> 13,16,19-docosatrienoyl-CoA + AMP + PPi in the cytosol. Long-Chain-Fatty-Acid Coenzyme A Ligase (EC 6.2.1.3), encoded by LOC100025546 or SLC27A2 or ACSL1 or ACSL5 or ACSL4 or ACSBG1 or ACSL3 or MEIKIN or ENSMODG00000049985.
- 10,13,16,19-docosatetraenoic acid + ATP + CoA <-> 10,13,16,19-docosatetraenoyl-CoA + AMP + PPi in the cytosol. Long-Chain-Fatty-Acid Coenzyme A Ligase (EC 6.2.1.3), encoded by LOC100025546 or SLC27A2 or ACSL1 or ACSL5 or ACSL4 or ACSBG1 or ACSL3 or MEIKIN or ENSMODG00000049985.
- 12,15,18,21-tetracosatetraenoic acid + ATP + CoA <-> 12,15,18,21-tetracosatetraenoyl-CoA + AMP + PPi in the cytosol. Long-Chain-Fatty-Acid Coenzyme A Ligase (EC 6.2.1.3), encoded by LOC100025546 or SLC27A2 or ACSL1 or ACSL5 or ACSL4 or ACSBG1 or ACSL3 or MEIKIN or ENSMODG00000049985.
- AMP + linoleoyl-CoA + PPi <-> ATP + CoA + linoleate in the cytosol. HMR_0397 (EC 6.2.1.3), encoded by LOC100025546 or SLC27A2 or ACSL1 or ACSL5 or ACSL4 or ACSBG1 or ACSL3 or MEIKIN or ENSMODG00000049985. PMID 8584017.
- AMP + gamma-linolenoyl-CoA + PPi <-> ATP + CoA + gamma-linolenate in the cytosol. HMR_0401 (EC 6.2.1.3), encoded by LOC100025546 or SLC27A2 or ACSL1 or ACSL5 or ACSL4 or ACSBG1 or ACSL3 or MEIKIN or ENSMODG00000049985. PMID 8584017.
- AMP + dihomo-gamma-linolenoyl-CoA + PPi <-> ATP + CoA + dihomo-gamma-linolenate in the cytosol. HMR_0405 (EC 6.2.1.3), encoded by LOC100025546 or SLC27A2 or ACSL1 or ACSL5 or ACSL4 or ACSBG1 or ACSL3 or MEIKIN or ENSMODG00000049985.
- AMP + arachidonyl-CoA + PPi <-> arachidonate + ATP + CoA in the cytosol. HMR_0409 (EC 6.2.1.3), encoded by LOC100025546 or SLC27A2 or ACSL1 or ACSL5 or ACSL4 or ACSBG1 or ACSL3 or MEIKIN or ENSMODG00000049985. PMID 8584017, 12525535, 11889465.
- (7Z,10Z,13Z,16Z)-docosatetraenoyl-CoA + AMP + PPi <-> adrenic acid + ATP + CoA in the cytosol. HMR_0413 (EC 6.2.1.3), encoded by LOC100025546 or SLC27A2 or ACSL1 or ACSL5 or ACSL4 or ACSBG1 or ACSL3 or MEIKIN or ENSMODG00000049985.
- (9Z,12Z,15Z,18Z)-TTA + ATP + CoA <-> (9Z,12Z,15Z,18Z)-tetracosatetraenoyl-CoA + AMP + PPi in the cytosol. HMR_0417 (EC 6.2.1.3), encoded by LOC100025546 or SLC27A2 or ACSL1 or ACSL5 or ACSL4 or ACSBG1 or ACSL3 or MEIKIN or ENSMODG00000049985.
- (6Z,9Z,12Z,15Z,18Z)-TPA + ATP + CoA <-> (6Z,9Z,12Z,15Z,18Z)-tetracosapentaenoyl-CoA + AMP + PPi in the cytosol. HMR_0421 (EC 6.2.1.3), encoded by LOC100025546 or SLC27A2 or ACSL1 or ACSL5 or ACSL4 or ACSBG1 or ACSL3 or MEIKIN or ENSMODG00000049985. PMID 10479480, 9784915.
- (4Z,7Z,10Z,13Z,16Z)-DPA + ATP + CoA <-> (4Z,7Z,10Z,13Z,16Z)-docosapentaenoyl-CoA + AMP + PPi in the cytosol. HMR_0425 (EC 6.2.1.3), encoded by LOC100025546 or SLC27A2 or ACSL1 or ACSL5 or ACSL4 or ACSBG1 or ACSL3 or MEIKIN or ENSMODG00000049985.
- (11Z,14Z)-eicosadienoic acid + ATP + CoA <-> (11Z,14Z)-eicosadienoyl-CoA + AMP + PPi in the cytosol. Long-Chain-Fatty-Acid Coenzyme A Ligase (EC 6.2.1.3), encoded by LOC100025546 or SLC27A2 or ACSL1 or ACSL5 or ACSL4 or ACSBG1 or ACSL3 or MEIKIN or ENSMODG00000049985.
- (13Z,16Z)-docosadienoic acid + ATP + CoA <-> (13Z,16Z)-docosadienoyl-CoA + AMP + PPi in the cytosol. Long-Chain-Fatty-Acid Coenzyme A Ligase (EC 6.2.1.3), encoded by LOC100025546 or SLC27A2 or ACSL1 or ACSL5 or ACSL4 or ACSBG1 or ACSL3 or MEIKIN or ENSMODG00000049985.
- 10,13,16-docosatrienoyl-CoA + AMP + PPi <-> 10,13,16-docosatriynoic acid + ATP + CoA in the cytosol. Long-Chain-Fatty-Acid Coenzyme A Ligase (EC 6.2.1.3), encoded by LOC100025546 or SLC27A2 or ACSL1 or ACSL5 or ACSL4 or ACSBG1 or ACSL3 or MEIKIN or ENSMODG00000049985.

Genes: ENSMODG00000006801, ENSMODG00000006833, ENSMODG00000006854, ACSM3, ENSMODG00000043778, LOC100025546, SLC27A2, ACSL1, ACSL5, ACSL4, ACSBG1, ACSL3, MEIKIN, ENSMODG00000049985, LOC100024487